Organism: Congregibacter litoralis KT71. Proteins placed by automatic annotation (unreviewed entries).

Sub-pathway: L-glutamate 5-semialdehyde from L-glutamate
Step 1 of 2: glutamate 5-kinase (EC 2.7.2.11). Genes: proB (KT71_00895, A4A643), proB (KT71_02697, A4A751)
  L-glutamate + ATP = L-glutamyl 5-phosphate + ADP [RHEA:14877]
Step 2 of 2: glutamate-5-semialdehyde dehydrogenase (EC 1.2.1.41). Genes: proA (KT71_02702, A4A752), proA (KT71_07469, A4A9N3)
  L-glutamate 5-semialdehyde + phosphate + NADP(+) = L-glutamyl 5-phosphate + NADPH + H(+) [RHEA:19541]

Sub-pathway: L-proline from L-glutamate 5-semialdehyde
Step 1 of 1: pyrroline-5-carboxylate reductase (EC 1.5.1.2). Genes: proC (KT71_05190, A4A9D5)
  L-proline + NAD(+) = (S)-1-pyrroline-5-carboxylate + NADH + 2 H(+) [RHEA:14105]
  L-proline + NADP(+) = (S)-1-pyrroline-5-carboxylate + NADPH + 2 H(+) [RHEA:14109]

Pathway: L-proline biosynthesis (amino-acid biosynthesis) in Congregibacter litoralis KT71.
